Glutathione metabolism in Photobacterium sanctipauli

Class: Sulfur metabolism. Proteins placed by automatic annotation (unreviewed entries).

Member: glutathione gamma-glutamate hydrolase (EC 3.4.19.13); gamma-glutamyltransferase (EC 2.3.2.2). Genes: ggt (C9I98_22590, A0A2T3NES1)
  glutathione + H2O = L-cysteinylglycine + L-glutamate [RHEA:28807]
  an N-terminal (5-L-glutamyl)-[peptide] + an alpha-amino acid = 5-L-glutamyl amino acid + an N-terminal L-alpha-aminoacyl-[peptide] [RHEA:23904]
  an S-substituted glutathione + H2O = an S-substituted L-cysteinylglycine + L-glutamate [RHEA:59468]
Member: glutathione gamma-glutamate hydrolase (EC 3.4.19.13); gamma-glutamyltransferase (EC 2.3.2.2). Genes: ggt (C9I98_00435, A0A2T3NZY1)
  glutathione + H2O = L-cysteinylglycine + L-glutamate [RHEA:28807]
  an S-substituted glutathione + H2O = an S-substituted L-cysteinylglycine + L-glutamate [RHEA:59468]
  an N-terminal (5-L-glutamyl)-[peptide] + an alpha-amino acid = 5-L-glutamyl amino acid + an N-terminal L-alpha-aminoacyl-[peptide] [RHEA:23904]
